Tricarboxylic acid cycle in Legionella jordanis

Class: Carbohydrate metabolism. Proteins placed by automatic annotation (unreviewed entries).

Sub-pathway: isocitrate from oxaloacetate
Step 1 of 2: citrate synthase (unknown stereospecificity) (EC 2.3.3.16); citrate (Si)-synthase (EC 2.3.3.1). Genes: gltA (Ljor_0455, A0A0W0V7Q4)
  oxaloacetate + acetyl-CoA + H2O = citrate + CoA + H(+) [RHEA:16845]
Step 1 of 2: citrate synthase (unknown stereospecificity) (EC 2.3.3.16); citrate (Si)-synthase (EC 2.3.3.1); 2-methylcitrate synthase (EC 2.3.3.5). Genes: prpC (Ljor_1505, A0A0W0VAU7)
  oxaloacetate + acetyl-CoA + H2O = citrate + CoA + H(+) [RHEA:16845]
  propanoyl-CoA + oxaloacetate + H2O = (2S,3S)-2-methylcitrate + CoA + H(+) [RHEA:23780]
Step 2 of 2: aconitate hydratase (EC 4.2.1.3); 2-methylisocitrate dehydratase (EC 4.2.1.99). Genes: acnA (Ljor_1333, A0A0W0VA65)
  citrate = D-threo-isocitrate [RHEA:10336]
  (2S,3R)-3-hydroxybutane-1,2,3-tricarboxylate = 2-methyl-cis-aconitate + H2O [RHEA:17941]

Sub-pathway: succinate from succinyl-CoA (ligase route)
Step 1 of 1: succinate--CoA ligase (ADP-forming) (EC 6.2.1.5); succinate--CoA ligase (GDP-forming) (EC 6.2.1.4). Genes: sucC (Ljor_2483, A0A0W0VDE7), sucD_2 (Ljor_2484, A0A0W0VDI2)
  succinate + ATP + CoA = succinyl-CoA + ADP + phosphate [RHEA:17661]
  GTP + succinate + CoA = succinyl-CoA + GDP + phosphate [RHEA:22120]

Sub-pathway: fumarate from succinate (eukaryal route)
Step 1 of 1: succinate dehydrogenase (EC 1.3.5.1). Genes: sdhA_1 (Ljor_2479, A0A0W0VE63)
  a quinone + succinate = fumarate + a quinol [RHEA:40523]

Sub-pathway: (S)-malate from fumarate
Step 1 of 1: fumarate hydratase (EC 4.2.1.2). Genes: fumC (Ljor_2273, A0A0W0VD00)
  (S)-malate = fumarate + H2O [RHEA:12460]

Not placed at a step:
Other members. Genes: sdhD (Ljor_2478, A0A0W0VDE3)
